Organism: Etheostoma spectabile. Proteins placed by automatic annotation (unreviewed entries).

Member: phosphatidate phosphatase (EC 3.1.3.4); diacylglycerol diphosphate phosphatase (EC 3.6.1.75); 2-lysophosphatidate phosphatase (EC 3.1.3.106). Genes: FQN60_008241 (A0A5J5CUW4)
  a 1,2-diacyl-sn-glycero-3-phosphate + H2O = a 1,2-diacyl-sn-glycerol + phosphate [RHEA:27429]
  sphing-4-enine 1-phosphate + H2O = sphing-4-enine + phosphate [RHEA:27518]
  N-(octanoyl)-sphing-4-enine-1-phosphate + H2O = N-octanoylsphing-4-enine + phosphate [RHEA:62040]
  a monoacyl-sn-glycero-3-phosphate + H2O = a monoacylglycerol + phosphate [RHEA:46736]
  an N-acylsphing-4-enine 1-phosphate + H2O = an N-acylsphing-4-enine + phosphate [RHEA:33743]
  N-(9Z-octadecenoyl)-ethanolamine phosphate + H2O = N-(9Z-octadecenoyl) ethanolamine + phosphate [RHEA:62160]
  (9Z)-octadecenoyl-sn-glycero-3-phosphate + H2O = (9Z-octadecenoyl)-glycerol + phosphate [RHEA:50884]
  1,2-di-(9Z-octadecenoyl)-sn-glycero-3-phosphate + H2O = 1,2-di-(9Z-octadecenoyl)-sn-glycerol + phosphate [RHEA:43244]
  1,2-dihexadecanoyl-sn-glycero-3-phosphate + H2O = 1,2-dihexadecanoyl-sn-glycerol + phosphate [RHEA:43236]
  1-(9Z-octadecenoyl)-sn-glycero-3-phosphate + H2O = 1-(9Z-octadecenoyl)-sn-glycerol + phosphate [RHEA:39835]
  a 1,2-diacyl-sn-glycerol 3-diphosphate + H2O = a 1,2-diacyl-sn-glycero-3-phosphate + phosphate + H(+) [RHEA:27449]
  a 1-acyl-sn-glycero-3-phosphate + H2O = a 1-acyl-sn-glycerol + phosphate [RHEA:33155]
  1-hexadecanoyl-2-(9Z-octadecenoyl)-sn-glycero-3-phosphate + H2O = 1-hexadecanoyl-2-(9Z-octadecenoyl)-sn-glycerol + phosphate [RHEA:41255]
Other members. Genes: FQN60_007740 (A0A5J5D3Q9), FQN60_014008 (A0A5J5D9H9), FQN60_014007 (A0A5J5DAH5), FQN60_016952 (A0A5J5DE44), FQN60_018130 (A0A5J5DH38), FQN60_011381 (A0A5J5DS01)

Pathway: phospholipid metabolism (lipid metabolism) in Etheostoma spectabile.
